Peptidoglycan recycling in Stenotrophomonas beteli

Class: Cell wall biogenesis. Proteins placed by automatic annotation (unreviewed entries).

Member: anhydro-N-acetylmuramic acid kinase (EC 2.7.1.170). Genes: anmK (ARC23_17805, A0A0R0B360)
  1,6-anhydro-N-acetyl-beta-muramate + ATP + H2O = N-acetyl-D-muramate 6-phosphate + ADP + H(+) [RHEA:24952]
Member: UDP-N-acetylmuramate L-alanyl-gamma-D-glutamyl-meso-2,6-diaminoheptanedioate ligase (EC 6.3.2.45). Genes: mpl (ARC23_15435, A0A0R0B8D1)
  UDP-N-acetyl-alpha-D-muramate + L-alanyl-gamma-D-glutamyl-meso-2,6-diaminopimelate + ATP = UDP-N-acetyl-alpha-D-muramoyl-L-alanyl-gamma-D-glutamyl-meso-2,6-diaminopimelate + ADP + phosphate + H(+) [RHEA:29563]
Other members. Genes: nagZ (ARC23_14305, A0A0R0AXS5)
